# Polyketide sugar unit biosynthesis - Microcoleus vaginatus
KEGG pathway mvag00523
Organism: Microcoleus vaginatus (Prokaryotes > Bacteria > Cyanobacteriota > Microcoleus)
Derived from the reference map by orthology, which does not show that the pathway is active here.
Class: Metabolism > Metabolism of terpenoids and polyketides

[dTDP-L-Rha biosynthesis, Glc-1P => dTDP-L-Rha (module M00793, complete in this genome)]
1. D-Glucose 1-phosphate => dTDP-glucose. dTTP + D-Glucose 1-phosphate <=> Diphosphate + dTDP-glucose (R02328, EC 2.7.7.24). Catalysed by glucose-1-phosphate thymidylyltransferase: D0A34_21715.
2. dTDP-glucose => dTDP-4-oxo-6-deoxy-D-glucose. dTDP-glucose <=> dTDP-4-oxo-6-deoxy-D-glucose + H2O (R06513, EC 4.2.1.46). Catalysed by dTDP-glucose 4,6-dehydratase: rfbB (D0A34_14905).
3. dTDP-4-oxo-6-deoxy-D-glucose <=> dTDP-4-dehydro-beta-L-rhamnose (R06514, EC 5.1.3.13). Catalysed by dTDP-4-dehydrorhamnose 3,5-epimerase: rfbC (D0A34_22220), rfbC (D0A34_01230).
4. dTDP-4-dehydro-beta-L-rhamnose => dTDP-L-rhamnose. dTDP-L-rhamnose + NADP+ <=> dTDP-4-dehydro-beta-L-rhamnose + NADPH + H+ (R02777, EC 1.1.1.133). Catalysed by dTDP-4-dehydrorhamnose reductase: rfbD (D0A34_22215).

[Modules complete in this genome]
  dTDP-L-Rha biosynthesis, Glc-1P => dTDP-L-Rha (M00793)
